EMBL GEMs Gulbenkiania indica DSM 17901: Transport
Organism: Gulbenkiania indica DSM 17901
52 reactions and 53 genes.
The model file names no subsystems; reactions are grouped by the subsystem or pathway that their identifiers have in BiGG, VMH, KEGG or MetaCyc, so a group may be only a fragment of its pathway.

reaction | equation | compartment | EC | gene rule | PMID
2 Phosphoglycolate transport inout via proton symport | H+ [extracellular space] + 2-Phosphoglycolate [extracellular space] <-> 2-Phosphoglycolate [cytosol] + H+ [cytosol] | several | - | - | -
3  AMP transport inout via proton symport | 3'-AMP [extracellular space] + H+ [extracellular space] <-> H+ [cytosol] + 3'-AMP [cytosol] | several | - | - | -
3  CMP transport in via proton symport | 3'-cmp [extracellular space] + H+ [extracellular space] <-> H+ [cytosol] + 3'-cmp [cytosol] | several | - | - | -
Guanosine 3  phsophate transport inout via proton symport | 3'-GMP [extracellular space] + H+ [extracellular space] <-> H+ [cytosol] + 3'-GMP [cytosol] | several | - | - | -
3  UMP transport in via proton symport | 3'-UMP [extracellular space] + H+ [extracellular space] <-> H+ [cytosol] + 3'-UMP [cytosol] | several | - | - | -
4-hydroxy-L-threonine transport | 4-Hydroxy-L-threonine [extracellular space] <-> 4-Hydroxy-L-threonine [periplasm] | several | - | WP_055434053.1 | -
4 aminobenzoate extracellular to cytosol | 4-Aminobenzoate [extracellular space] <-> 4-Aminobenzoate [cytosol] | several | - | - | -
L asparagine reversible transport via proton symport | L-Asparagine [extracellular space] + H+ [extracellular space] <-> L-Asparagine [cytosol] + H+ [cytosol] | several | - | - | -
Calcium efflux  via ABC system | ATP [cytosol] + Calcium [cytosol] + H2O [cytosol] -> ADP [cytosol] + H+ [cytosol] + Phosphate [cytosol] + Calcium [extracellular space] | several | 3.6.3, 3.6.3.8 | WP_055433134.1 | -
Cadminum transport out via antiport | Cadmium [cytosol] + H+ [extracellular space] + Potassium [extracellular space] -> H+ [cytosol] + Potassium [cytosol] + Cadmium [extracellular space] | several | - | WP_055434133.1 | -
Citrate transport in via Ni complex | Citrate [extracellular space] + H+ [extracellular space] + Nickel [extracellular space] -> Citrate [cytosol] + H+ [cytosol] + Nickel [cytosol] | several | - | - | -
Cobalt (Co+2) transport via diffusion (extracellular to cytoplasm) | Co2+ [cytosol] <-> Co2+ [extracellular space] | several | - | WP_054285681.1 | -
Chromate transport out via proton antiport | H+ [extracellular space] + Chromate [cytosol] -> H+ [cytosol] + Chromate [extracellular space] | several | - | - | -
Copper export via ATPase | ATP [cytosol] + Cu2+ [cytosol] + H2O [cytosol] -> ADP [cytosol] + H+ [cytosol] + Phosphate [cytosol] + Cu2+ [extracellular space] | several | 3.6.3.4 | WP_054285683.1 or WP_055433493.1 | -
D-alanine transport via proton symport | D-Alanine [extracellular space] + H+ [extracellular space] <-> D-Alanine [cytosol] + H+ [cytosol] | several | - | WP_054284625.1 or WP_055434478.1 | -
Dodecanoate transport via proton symport | Dodecanoate (n-C12:0) [periplasm] + H+ [periplasm] -> Dodecanoate (n-C12:0) [cytosol] + H+ [cytosol] | several | - | - | -
Iron (II) transport via ABC system | ATP [cytosol] + H2O [cytosol] + Fe2+ [extracellular space] -> ADP [cytosol] + Fe2+ [cytosol] + H+ [cytosol] + Phosphate [cytosol] | several | - | WP_055433247.1 or WP_055433508.1 | -
Folate transport via proton simport | H+ [extracellular space] + Folate [extracellular space] <-> H+ [cytosol] + Folate [cytosol] | several | - | - | -
D-fructose transport via PEP:Pyr PTS | Phosphoenolpyruvate [cytosol] + D-Fructose [extracellular space] -> D-Fructose 1-phosphate [cytosol] + Pyruvate [cytosol] | several | - | WP_054285475.1 or (WP_054285475.1 and WP_054286893.1 and WP_055433289.1) | -
D-fructose transport in via proton symport (periplasm) | D-Fructose [periplasm] + H+ [periplasm] -> D-Fructose [cytosol] + H+ [cytosol] | several | - | - | -
Fumarate reversible transport via symport | Fumarate [extracellular space] + H+ [extracellular space] <-> Fumarate [cytosol] + H+ [cytosol] | several | - | WP_055434028.1 | -
L glutamate transport via proton symport  reversible | L-Glutamate [extracellular space] + H+ [extracellular space] <-> L-Glutamate [cytosol] + H+ [cytosol] | several | - | WP_055434028.1 | -
Na+/glutamate symport | L-Glutamate [extracellular space] + Sodium [extracellular space] -> L-Glutamate [cytosol] + Sodium [cytosol] | several | - | WP_055434028.1 | -
Glycine betaine transport via proton symport, reversible | Glycine betaine [extracellular space] + H+ [extracellular space] <-> Glycine betaine [cytosol] + H+ [cytosol] | several | - | - | -
Hexadecanoate transport via proton symport | H+ [extracellular space] + Hexadecanoate (n-C16:0) [extracellular space] -> H+ [cytosol] + Hexadecanoate (n-C16:0) [cytosol] | several | - | WP_054286039.1 | -
Hexadecanoate transport via proton symport | H+ [periplasm] + Hexadecanoate (n-C16:0) [periplasm] -> H+ [cytosol] + Hexadecanoate (n-C16:0) [cytosol] | several | - | WP_054286039.1 | -
Ydroxyphenylacetate transport in via proton symporter | H+ [extracellular space] + 4-Hydroxyphenylacetate [extracellular space] <-> H+ [cytosol] + 4-Hydroxyphenylacetate [cytosol] | several | - | - | -
Potassium ABC transporter | ATP [cytosol] + H2O [cytosol] + Potassium [extracellular space] -> ADP [cytosol] + H+ [cytosol] + Potassium [cytosol] + Phosphate [cytosol] | several | 3.6.3.12 | WP_054285547.1 and WP_055433848.1 and WP_082446402.1 | -
Potassium transport via uniport (facilitated diffusion) | Potassium [extracellular space] -> Potassium [cytosol] | several | - | WP_055434360.1 | -
L malate reversible transport via proton symport | H+ [extracellular space] + L-Malate [extracellular space] <-> H+ [cytosol] + L-Malate [cytosol] | several | - | WP_055434028.1 | -
L-methionine transport via ABC system | ATP [cytosol] + H2O [cytosol] + L-Methionine [extracellular space] -> ADP [cytosol] + H+ [cytosol] + L-Methionine [cytosol] + Phosphate [cytosol] | several | - | WP_054285873.1 and WP_054285874.1 and WP_072242892.1 | -
Magnesium transport in/out via permease (no H+) | Magnesium [extracellular space] -> Magnesium [cytosol] | several | - | WP_054285681.1 or WP_055433131.1 | -
Manganese transport via ABC system | ATP [cytosol] + H2O [cytosol] + Mn2+ [extracellular space] -> ADP [cytosol] + H+ [cytosol] + Mn2+ [cytosol] + Phosphate [cytosol] | several | 3.6.3.35 | - | -
Molybdate transport via ABC system | ATP [cytosol] + H2O [cytosol] + Molybdate [extracellular space] -> ADP [cytosol] + H+ [cytosol] + Molybdate [cytosol] + Phosphate [cytosol] | several | 3.6.3.29 | WP_055433671.1 and WP_055433672.1 and WP_055433673.1 and WP_082446379.1 | -
Sodium proton antiporter (H:NA is 2) | Sodium [cytosol] + 2 H+ [extracellular space] -> 2 H+ [cytosol] + Sodium [extracellular space] | several | - | WP_055434534.1 | -
Nitrite transport in via proton symport, reversible | H+ [extracellular space] + Nitrite [extracellular space] <-> H+ [cytosol] + Nitrite [cytosol] | several | - | - | -
Octadecanoate transport via proton symport | H+ [extracellular space] + Octadecanoate (n-C18:0) [extracellular space] -> H+ [cytosol] + Octadecanoate (n-C18:0) [cytosol] | several | - | WP_054286039.1 | -
Octadecanoate transport via proton symport | H+ [periplasm] + Octadecanoate (n-C18:0) [periplasm] -> H+ [cytosol] + Octadecanoate (n-C18:0) [cytosol] | several | - | WP_055434530.1 | -
Octadecenoate transport via proton symport | H+ [periplasm] + Octadecenoate (n-C18:1) [periplasm] -> H+ [cytosol] + Octadecenoate (n-C18:1) [cytosol] | several | - | WP_055434530.1 | -
Phosphate transport via ABC system | ATP [cytosol] + H2O [cytosol] + Phosphate [extracellular space] -> ADP [cytosol] + H+ [cytosol] + 2 Phosphate [cytosol] | several | 3.6.3.27 | WP_054284927.1 and WP_055434504.1 and WP_055434505.1 and WP_055434523.1 | -
Putrescine transport via ABC system | ATP [cytosol] + H2O [cytosol] + Putrescine [extracellular space] -> ADP [cytosol] + H+ [cytosol] + Phosphate [cytosol] + Putrescine [cytosol] | several | 3.6.3.31 | (WP_054285323.1 and WP_054285324.1 and WP_054285325.1 and WP_055434228.1) or (WP_054286074.1 and WP_054286149.1 and WP_054286230.1 and WP_055433898.1) or (WP_054286075.1 and WP_054286149.1 and WP_054286150.1 and WP_055434033.1) | -
Agmatine/putrescine antiporter (periplasm) | Putrescine [cytosol] + Agmatine [periplasm] <-> Agmatine [cytosol] + Putrescine [periplasm] | several | - | - | -
Ferredoxin:NAD oxidoreductase ( 2 protons traslocation) | 3 H+ [cytosol] + NAD+ [cytosol] + Ferredoxin (reduced form 4:2) [cytosol] -> NADH [cytosol] + 2 H+ [extracellular space] + Ferredoxin (oxidized form 4:2) [cytosol] | several | - | WP_054286877.1 and WP_055434306.1 and WP_055434307.1 and WP_055434308.1 and WP_055434309.1 and WP_055434310.1 | -
Sulfate transport in via proton symport | H+ [extracellular space] + Sulfate [extracellular space] -> H+ [cytosol] + Sulfate [cytosol] | several | - | WP_055433569.1 | -
Spermidine transport via ABC system | ATP [cytosol] + H2O [cytosol] + Spermidine [extracellular space] -> ADP [cytosol] + H+ [cytosol] + Phosphate [cytosol] + Spermidine [cytosol] | several | 3.6.3.31 | (WP_054286074.1 and WP_054286149.1 and WP_054286230.1 and WP_055433898.1) or (WP_054286075.1 and WP_054286149.1 and WP_054286150.1 and WP_055434033.1) | -
Sulfur diffusion | Sulfur [extracellular space] <-> Sulfur [cytosol] | several | - | none (spontaneous) | -
Sulfate transport via ABC system | ATP [cytosol] + H2O [cytosol] + Sulfate [extracellular space] -> ADP [cytosol] + H+ [cytosol] + Phosphate [cytosol] + Sulfate [cytosol] | several | 3.6.3.25 | WP_055433380.1 or (WP_055433671.1 and WP_055433672.1 and WP_055433673.1 and WP_082446379.1) | -
Trehalose transport via PEP:Pyr PTS | Phosphoenolpyruvate [cytosol] + Trehalose [extracellular space] -> Pyruvate [cytosol] + Alpha,alpha'-Trehalose 6-phosphate [cytosol] | several | 2.7.1.69 | - | -
Thiosulfate transport via ABC system | ATP [cytosol] + H2O [cytosol] + Thiosulfate [extracellular space] -> ADP [cytosol] + H+ [cytosol] + Phosphate [cytosol] + Thiosulfate [cytosol] | several | 3.6.3.25 | WP_055433380.1 or (WP_055433671.1 and WP_055433672.1 and WP_055433673.1 and WP_082446379.1) | -
Tetradecanoate transport via proton symport | H+ [extracellular space] + Tetradecanoate (n-C14:0) [extracellular space] -> H+ [cytosol] + Tetradecanoate (n-C14:0) [cytosol] | several | - | WP_054286039.1 | -
Uracil transport in via proton symport | H+ [extracellular space] + Uracil [extracellular space] -> H+ [cytosol] + Uracil [cytosol] | several | - | WP_054284564.1 | -
Zinc transport out via antiport | Zinc [cytosol] + H+ [extracellular space] + Potassium [extracellular space] -> H+ [cytosol] + Potassium [cytosol] + Zinc [extracellular space] | several | - | WP_055434133.1 | -